EMBL GEMs Gillisia marina CBA3202: Inorganic Ion Transport and Metabolism
Organism: Gillisia marina CBA3202
31 reactions and 14 genes.
The model file names no subsystems; reactions are grouped by the subsystem or pathway that their identifiers have in BiGG, VMH, KEGG or MetaCyc, so a group may be only a fragment of its pathway.

reaction | equation | compartment | EC | gene rule | PMID
CAt6pp: Calcium / sodium antiporter (1:1) | Calcium [cytosol] + Sodium [periplasm] ⇌ Sodium [cytosol] + Calcium [periplasm] | several | - | WP_010228873.1 | -
CLt3_2pp: Chloride transport out via proton antiport (2:1) (periplasm) | H+ [cytosol] + 2 Chloride [periplasm] → 2 Chloride [cytosol] + H+ [periplasm] | several | - | WP_010230295.1 | -
COBALT2t3pp: Cobalt (Co+2) transport out via proton antiport (periplasm) | Co2+ [cytosol] + H+ [periplasm] → H+ [cytosol] + Co2+ [periplasm] | several | - | WP_010228188.1 or WP_010228395.1 | -
CU2tpp: Copper transport in via permease (no H+) | Cu2+ [periplasm] → Cu2+ [cytosol] | several | - | - | -
FDMO2: FMNH2-dependent monooxygenase (methanesulfonate) | Reduced FMN + Methanesulfonate + O2 → Formaldehyde + FMN + H+ + H2O + Sulfite | cytosol | 1.14.14.5 | - | -
FE2abcpp: Iron (II) transport via ABC system (periplasm) | ATP [cytosol] + H2O [cytosol] + Fe2+ [periplasm] → ADP [cytosol] + Fe2+ [cytosol] + H+ [cytosol] + Phosphate [cytosol] | several | - | WP_010230324.1 | -
FEENTERabcpp: Fe-enterobactin transport via ABC system (periplasm) | ATP [cytosol] + H2O [cytosol] + Fe-enterobactin [periplasm] → ADP [cytosol] + Fe-enterobactin [cytosol] + H+ [cytosol] + Phosphate [cytosol] | several | 3.6.3.34 | - | -
FEENTERR3: Fe-enterobactin reduction (Fe(III)-unloading) | 2 Fe-enterobactin + Reduced riboflavin → 2 Enterochelin + 2 Fe2+ + 2 H+ + Riboflavin | cytosol | - | - | -
FEENTERtex: Enterochelin transport (secretion periplasm) | Enterochelin [periplasm] + H+ [periplasm] → H+ [cytosol] + Enterochelin [extracellular space] | several | - | WP_010230348.1 | -
MG2uabcpp: Magnesium (Mg+2) ABC transporter (ubtake, periplasm) | ATP [cytosol] + H2O [cytosol] + Magnesium [periplasm] → ADP [cytosol] + H+ [cytosol] + Magnesium [cytosol] + Phosphate [cytosol] | several | 3.6.3.2 | WP_010230333.1 | -
MN2t3pp: Manganese (Mn+2) transport out via proton antiport (periplasm) | Mn2+ [cytosol] + H+ [periplasm] → H+ [cytosol] + Mn2+ [periplasm] | several | - | WP_010228188.1 or WP_010228395.1 | -
NAt3pp: Sodium transport out via proton antiport (cytoplasm to periplasm) | Sodium [cytosol] + H+ [periplasm] → H+ [cytosol] + Sodium [periplasm] | several | - | WP_010228180.1 | -
NH4tpp: Ammonia reversible transport (periplasm) | Ammonium [periplasm] ⇌ Ammonium [cytosol] | several | - | none (spontaneous) | -
NI2t3pp: Nickle (Ni+2) transport out via proton antiport (periplasm) | Nickel [cytosol] + H+ [periplasm] → H+ [cytosol] + Nickel [periplasm] | several | - | WP_010228188.1 or WP_010228395.1 | -
NO3t7pp: Nitrate transport in via nitrite antiport (periplasm) | Nitrite [cytosol] + Nitrate [periplasm] → Nitrate [cytosol] + Nitrite [periplasm] | several | - | - | -
SALCHS2FEtonex: Salmochelin s2 Fe III import | H+ [periplasm] + Salmochelin-S2-Fe-III [extracellular space] → H+ [cytosol] + Salmochelin-S2-Fe-III [periplasm] | several | - | WP_010228725.1 or WP_010232125.1 | -
SALCHS2FEabcpp: Salmochelin s2 Fe III transport via ABC system periplasm | ATP [cytosol] + H2O [cytosol] + Salmochelin-S2-Fe-III [periplasm] → ADP [cytosol] + H+ [cytosol] + Phosphate [cytosol] + Salmochelin-S2-Fe-III [cytosol] | several | - | - | -
SALCHS2FER3: Salmochelin s2 Fe III reduction and offloading | Reduced riboflavin + 2 Salmochelin-S2-Fe-III → 2 Fe2+ + 2 H+ + Riboflavin + 2 Salmochelin-S2 | cytosol | - | - | -
SALCHS2H: Salmochelin s2 hydrolase | H2O + Salmochelin-S2 → Salmochelin-S1 + Salmochelin-SX | cytosol | - | - | -
SALCHS1H: Salmochelin s1 hydrolase | H2O + Salmochelin-S1 → 2,3-dihydroxybenzoylserine + Salmochelin-SX | cytosol | - | - | -
SALCHS4FEabcpp: Salmochelin S4 Fe III transport via ABC system periplasm | ATP [cytosol] + H2O [cytosol] + Salmochelin-S4-Fe-III [periplasm] → ADP [cytosol] + H+ [cytosol] + Phosphate [cytosol] + Salmochelin-S4-Fe-III [cytosol] | several | - | - | -
SALCHS4FER3: Salmochelin S4 Fe III reduction Fe III unloading | Reduced riboflavin + 2 Salmochelin-S4-Fe-III → 2 Fe2+ + 2 H+ + Riboflavin + 2 Salmochelin-S4 | cytosol | - | - | -
SALCHS4tex: Salmochelin S4 transport secretion periplasm | H+ [periplasm] + Salmochelin-S4 [periplasm] → H+ [cytosol] + Salmochelin-S4 [extracellular space] | several | - | - | -
SO4t2pp: Sulfate transport in via proton symport (periplasm to cytoplasm) | H+ [periplasm] + Sulfate [periplasm] → H+ [cytosol] + Sulfate [cytosol] | several | - | - | -
CD2t3pp: Cadmium (Cd+2) transport out via proton antiport (periplasm) | Cadmium [cytosol] + H+ [periplasm] → H+ [cytosol] + Cadmium [periplasm] | several | - | WP_010228188.1 or WP_010228395.1 | -
CD2tpp: Cadmium (+2) transport in via permease (no H+) | Cadmium [periplasm] → Cadmium [cytosol] | several | - | - | -
Kt2pp: Potassium transport in via proton symport (periplasm) | H+ [periplasm] + Potassium [periplasm] → H+ [cytosol] + Potassium [cytosol] | several | - | WP_010227710.1 or WP_010230661.1 or (WP_010230661.1 and WP_010230665.1) | -
Kt3pp: Potassium transport out via proton antiport (periplasm) | Potassium [cytosol] + H+ [periplasm] → H+ [cytosol] + Potassium [periplasm] | several | - | WP_010227710.1 | -
ZN2abcpp: Zinc (Zn+2) ABC transporter, efflux (periplasm) | ATP [cytosol] + H2O [cytosol] + Zinc [cytosol] → ADP [cytosol] + H+ [cytosol] + Phosphate [cytosol] + Zinc [periplasm] | several | 3.6.3.5 | WP_010230996.1 | -
ZN2tpp: Zinc transport in via permease (no H+) | Zinc [periplasm] → Zinc [cytosol] | several | - | - | -
ZN2t3pp: Zinc (Zn+2) transport out via proton antiport (periplasm) | Zinc [cytosol] + H+ [periplasm] → H+ [cytosol] + Zinc [periplasm] | several | - | WP_010228188.1 or WP_010228395.1 | -

Genes: WP_010228873.1, WP_010228188.1, WP_010228395.1, WP_010230295.1, WP_010230324.1, WP_010230348.1, WP_010227710.1, WP_010230661.1, WP_010230665.1, WP_010230333.1, WP_010228180.1, WP_010228725.1, WP_010232125.1, WP_010230996.1